Organism: Arenibacter nanhaiticus. Proteins placed by automatic annotation (unreviewed entries).

Sub-pathway: (S)-tetrahydrodipicolinate from L-aspartate
Step 1 of 4: aspartate kinase (EC 2.7.2.4). Genes: SAMN04487911_12535 (A0A1M6KD40)
  L-aspartate + ATP = 4-phospho-L-aspartate + ADP [RHEA:23776]
Step 1 of 4: aspartate kinase (EC 2.7.2.4); homoserine dehydrogenase (EC 1.1.1.3). Genes: SAMN04487911_11431 (A0A1M6HID2), SAMN04487911_13312 (A0A1M6LQ32)
  L-aspartate + ATP = 4-phospho-L-aspartate + ADP [RHEA:23776]
  L-homoserine + NADP(+) = L-aspartate 4-semialdehyde + NADPH + H(+) [RHEA:15761]
  L-homoserine + NAD(+) = L-aspartate 4-semialdehyde + NADH + H(+) [RHEA:15757]
Step 2 of 4: aspartate-semialdehyde dehydrogenase (EC 1.2.1.11). Genes: asd (SAMN04487911_10460, A0A1M6CUN4)
  L-aspartate 4-semialdehyde + phosphate + NADP(+) = 4-phospho-L-aspartate + NADPH + H(+) [RHEA:24284]
Step 3 of 4: 4-hydroxy-tetrahydrodipicolinate synthase (EC 4.3.3.7). Genes: dapA (SAMN04487911_12436, A0A1M6K3T7)
  L-aspartate 4-semialdehyde + pyruvate = (2S,4S)-4-hydroxy-2,3,4,5-tetrahydrodipicolinate + H2O + H(+) [RHEA:34171]
Step 4 of 4: 4-hydroxy-tetrahydrodipicolinate reductase (EC 1.17.1.8). Genes: dapB (SAMN04487911_12041, A0A1M6J3Q4)
  (S)-2,3,4,5-tetrahydrodipicolinate + NADP(+) + H2O = (2S,4S)-4-hydroxy-2,3,4,5-tetrahydrodipicolinate + NADPH + H(+) [RHEA:35331]
  (S)-2,3,4,5-tetrahydrodipicolinate + NAD(+) + H2O = (2S,4S)-4-hydroxy-2,3,4,5-tetrahydrodipicolinate + NADH + H(+) [RHEA:35323]

Sub-pathway: DL-2,6-diaminopimelate from LL-2,6-diaminopimelate
Step 1 of 1: diaminopimelate epimerase (EC 5.1.1.7). Genes: dapF (SAMN04487911_12458, A0A1M6K5U7)
  (2S,6S)-2,6-diaminopimelate = meso-2,6-diaminopimelate [RHEA:15393]

Sub-pathway: L-lysine from DL-2,6-diaminopimelate
Step 1 of 1: diaminopimelate decarboxylase (EC 4.1.1.20). Genes: lysA (SAMN04487911_102180, A0A1M6BFK1)
  meso-2,6-diaminopimelate + H(+) = L-lysine + CO2 [RHEA:15101]

Pathway: L-lysine biosynthesis via DAP pathway (amino-acid biosynthesis) in Arenibacter nanhaiticus.
